Folate Metabolism in Enterovibrio nigricans DSM 22720
Subsystem of EMBL GEMs Enterovibrio nigricans DSM 22720, a genome-scale metabolic model of Enterovibrio nigricans DSM 22720. It holds 8 reactions and 6 genes.
The model file names no subsystems; reactions are grouped by the subsystem or pathway that their identifiers have in BiGG, VMH, KEGG or MetaCyc, so a group may be only a fragment of its pathway.

reaction | equation | compartment | EC | gene rule | PMID
Glycolaldehyde dehydrogenase | Glycolaldehyde + H2O + NAD+ => Glycolate + 2 H+ + NADH | cytosol | 1.2.1.21 | WP_078752771.1 | -
Methylenetetrahydrofolate dehydrogenase (NADP) | 5,10-Methylenetetrahydrofolate + NADP+ <=> 5,10-Methenyltetrahydrofolate + NADPH | cytosol | 1.5.1.5 | WP_078754529.1 | -
Methenyltetrahydrofolate cyclohydrolase | H2O + 5,10-Methenyltetrahydrofolate <=> 10-Formyltetrahydrofolate + H+ | cytosol | 3.5.4.9 | WP_078754529.1 | -
Formyltetrahydrofolate deformylase | 10-Formyltetrahydrofolate + H2O => Formate + H+ + 5,6,7,8-Tetrahydrofolate | cytosol | 3.5.1.10 | WP_078751730.1 | -
Tetrahydrofolate aminomethyltransferase | H2O + 5,10-Methenyltetrahydrofolate => 5-Formyltetrahydrofolate + H+ | cytosol | 2.1.2.10 | WP_078751131.1 | -
Aminomethyltransferase | 5-Formyltetrahydrofolate + H+ => H2O + 5,10-Methenyltetrahydrofolate | cytosol | 2.1.2.10 | WP_078750953.1 | -
5,10-methylenetetrahydrofolate reductase (NADH) | 2 H+ + 5,10-Methylenetetrahydrofolate + NADH => 5-Methyltetrahydrofolate + NAD+ | cytosol | 1.5.1.20 | WP_078751509.1 | -
5,10-methylenetetrahydrofolate reductase (NADH) | H+ + 5,10-Methylenetetrahydrofolate + NADH => 5-Methyltetrahydrofolate + NAD+ | cytosol | 1.5.1.20 | WP_078751509.1 | -